Pathway: Peptidoglycan biosynthesis - Streptomyces roseicoloratus
KEGG pathway sroc00550
Organism: Streptomyces roseicoloratus (Prokaryotes > Bacteria > Actinomycetota > Streptomyces)
Genes are placed on KEGG's reference pathway by orthology. The organism may not use every step.
Class: Metabolism > Glycan biosynthesis and metabolism

[Reactions]
* UDP-N-acetyl-alpha-D-glucosamine => UDP-N-acetyl-3-(1-carboxyvinyl)-D-glucosamine. Phosphoenolpyruvate + UDP-N-acetyl-alpha-D-glucosamine <=> UDP-N-acetyl-3-(1-carboxyvinyl)-D-glucosamine + Orthophosphate (R00660, EC 2.5.1.7). Catalysed by UDP-N-acetylglucosamine 1-carboxyvinyltransferase: murA (RGF97_20780), RGF97_22430.
* UDP-N-acetylmuramate => UDP-N-acetylmuramoyl-L-alanine. ATP + UDP-N-acetylmuramate + L-Alanine <=> ADP + Orthophosphate + UDP-N-acetylmuramoyl-L-alanine (R03193, EC 6.3.2.8). Catalysed by UDP-N-acetylmuramate--alanine ligase: murC (RGF97_05695).
* UDP-N-acetylmuramoyl-L-alanine => UDP-N-acetylmuramoyl-L-alanyl-D-glutamate. ATP + UDP-N-acetylmuramoyl-L-alanine + D-Glutamate <=> ADP + Orthophosphate + UDP-N-acetylmuramoyl-L-alanyl-D-glutamate (R02783, EC 6.3.2.9). Catalysed by UDP-N-acetylmuramoylalanine--D-glutamate ligase: murD (RGF97_25585).
* UDP-N-acetylmuramoyl-L-alanyl-gamma-D-glutamyl-L-lysine + D-Alanyl-D-alanine => UDPMurNAc(oyl-L-Ala-D-gamma-Glu-L-Lys-D-Ala-D-Ala). ATP + UDP-N-acetylmuramoyl-L-alanyl-gamma-D-glutamyl-L-lysine + D-Alanyl-D-alanine <=> ADP + Orthophosphate + UDPMurNAc(oyl-L-Ala-D-gamma-Glu-L-Lys-D-Ala-D-Ala) (R04573, EC 6.3.2.10). Catalysed by UDP-N-acetylmuramoyl-tripeptide--D-alanyl-D-alanine ligase: murF (RGF97_25575).
* UDPMurNAc(oyl-L-Ala-D-gamma-Glu-L-Lys-D-Ala-D-Ala) + di-trans,poly-cis-Undecaprenyl phosphate => MurAc(oyl-L-Ala-D-gamma-Glu-L-Lys-D-Ala-D-Ala)-diphospho-undecaprenol. UDPMurNAc(oyl-L-Ala-D-gamma-Glu-L-Lys-D-Ala-D-Ala) + di-trans,poly-cis-Undecaprenyl phosphate <=> UMP + MurAc(oyl-L-Ala-D-gamma-Glu-L-Lys-D-Ala-D-Ala)-diphospho-undecaprenol (R05629, EC 2.7.8.13). Catalysed by phospho-N-acetylmuramoyl-pentapeptide-transferase: mraY (RGF97_25580).
* MurAc(oyl-L-Ala-D-gamma-Glu-L-Lys-D-Ala-D-Ala)-diphospho-undecaprenol => Undecaprenyl-diphospho-N-acetylmuramoyl-(N-acetylglucosamine)-L-alanyl-gamma-D-glutamyl-L-lysyl-D-alanyl-D-alanine. MurAc(oyl-L-Ala-D-gamma-Glu-L-Lys-D-Ala-D-Ala)-diphospho-undecaprenol + UDP-N-acetyl-alpha-D-glucosamine <=> Undecaprenyl-diphospho-N-acetylmuramoyl-(N-acetylglucosamine)-L-alanyl-gamma-D-glutamyl-L-lysyl-D-alanyl-D-alanine + UDP (R05662, EC 2.4.1.227). Catalysed by UDP-N-acetylglucosamine--N-acetylmuramyl-(pentapeptide) pyrophosphoryl-undecaprenol N-acetylglucosamine transferase: murG (RGF97_25595).
* Undecaprenyl-diphospho-N-acetylmuramoyl-(N-acetylglucosamine)-L-alanyl-gamma-D-glutamyl-L-lysyl-D-alanyl-D-alanine => Undecaprenyl-diphospho-N-acetylmuramoyl-(N-acetylglucosamine)-L-alanyl-D-isoglutaminyl-L-lysyl-D-alanyl-D-alanine. ATP + Undecaprenyl-diphospho-N-acetylmuramoyl-(N-acetylglucosamine)-L-alanyl-gamma-D-glutamyl-L-lysyl-D-alanyl-D-alanine + Ammonia <=> ADP + Orthophosphate + Undecaprenyl-diphospho-N-acetylmuramoyl-(N-acetylglucosamine)-L-alanyl-D-isoglutaminyl-L-lysyl-D-alanyl-D-alanine (R05030, EC 6.3.5.13). Catalysed by lipid II isoglutaminyl synthase (glutamine-hydrolysing): RGF97_29830; lipid II isoglutaminyl synthase (glutamine-hydrolysing): RGF97_29835.
* UDP-N-acetylmuramoyl-L-alanyl-gamma-D-glutamyl-meso-2,6-diaminopimelate + D-Alanyl-D-alanine => UDP-N-acetylmuramoyl-L-alanyl-D-glutamyl-6-carboxy-L-lysyl-D-alanyl-D-alanine. ATP + UDP-N-acetylmuramoyl-L-alanyl-gamma-D-glutamyl-meso-2,6-diaminopimelate + D-Alanyl-D-alanine <=> ADP + Orthophosphate + UDP-N-acetylmuramoyl-L-alanyl-D-glutamyl-6-carboxy-L-lysyl-D-alanyl-D-alanine (R04617, EC 6.3.2.10). Catalysed by UDP-N-acetylmuramoyl-tripeptide--D-alanyl-D-alanine ligase: murF.
* UDP-N-acetylmuramoyl-L-alanyl-D-glutamyl-6-carboxy-L-lysyl-D-alanyl-D-alanine + di-trans,poly-cis-Undecaprenyl phosphate => Undecaprenyl-diphospho-N-acetylmuramoyl-L-alanyl-D-glutamyl-meso-2,6-diaminopimeloyl-D-alanyl-D-alanine. UDP-N-acetylmuramoyl-L-alanyl-D-glutamyl-6-carboxy-L-lysyl-D-alanyl-D-alanine + di-trans,poly-cis-Undecaprenyl phosphate <=> UMP + Undecaprenyl-diphospho-N-acetylmuramoyl-L-alanyl-D-glutamyl-meso-2,6-diaminopimeloyl-D-alanyl-D-alanine (R05630, EC 2.7.8.13). Catalysed by phospho-N-acetylmuramoyl-pentapeptide-transferase: mraY.
* Undecaprenyl-diphospho-N-acetylmuramoyl-L-alanyl-D-glutamyl-meso-2,6-diaminopimeloyl-D-alanyl-D-alanine => Undecaprenyl-diphospho-N-acetylmuramoyl-(N-acetylglucosamine)-L-alanyl-D-glutamyl-meso-2,6-diaminopimeloyl-D-alanyl-D-alanine. Undecaprenyl-diphospho-N-acetylmuramoyl-L-alanyl-D-glutamyl-meso-2,6-diaminopimeloyl-D-alanyl-D-alanine + UDP-N-acetyl-alpha-D-glucosamine <=> Undecaprenyl-diphospho-N-acetylmuramoyl-(N-acetylglucosamine)-L-alanyl-D-glutamyl-meso-2,6-diaminopimeloyl-D-alanyl-D-alanine + UDP (R05032, EC 2.4.1.227). Catalysed by UDP-N-acetylglucosamine--N-acetylmuramyl-(pentapeptide) pyrophosphoryl-undecaprenol N-acetylglucosamine transferase: murG.
* D-Alanine <=> D-Alanyl-D-alanine. ATP + 2 D-Alanine <=> ADP + Orthophosphate + D-Alanyl-D-alanine (R01150, EC 6.3.2.4). Catalysed by D-alanine-D-alanine ligase: RGF97_08420.
* trans,trans-Farnesyl diphosphate => di-trans,poly-cis-Undecaprenyl diphosphate. trans,trans-Farnesyl diphosphate + 8 Isopentenyl diphosphate <=> di-trans,poly-cis-Undecaprenyl diphosphate + 8 Diphosphate (R06447, EC 2.5.1.31). Catalysed by undecaprenyl diphosphate synthase: RGF97_23410.
* di-trans,poly-cis-Undecaprenyl diphosphate => di-trans,poly-cis-Undecaprenyl phosphate. di-trans,poly-cis-Undecaprenyl diphosphate + H2O <=> di-trans,poly-cis-Undecaprenyl phosphate + Orthophosphate (R05627, EC 3.6.1.27). Catalysed by undecaprenyl-diphosphatase: RGF97_29485; undecaprenyl-diphosphatase: RGF97_14995.

[Other genes on the map]
* RGF97_11025: transglycosylase domain-containing protein [K05366; EC 2.4.99.28, 3.4.16.4]
* RGF97_09665: FtsW/RodA/SpoVE family cell cycle protein [K03588; EC 2.4.99.28]
* RGF97_16445: FtsW/RodA/SpoVE family cell cycle protein [K03588; EC 2.4.99.28]
* rodA (RGF97_22915): rod shape-determining protein RodA [K05837; EC 2.4.99.28]
* mrdA (RGF97_22910): penicillin-binding protein 2 [K05515; EC 3.4.16.4]
* RGF97_09670: penicillin-binding transpeptidase domain-containing protein [K05364]
* RGF97_16440: penicillin-binding transpeptidase domain-containing protein [K05364]
* RGF97_26660: penicillin-binding transpeptidase domain-containing protein [K05364]
* RGF97_19360: D-alanyl-D-alanine carboxypeptidase [K07258; EC 3.4.16.4]
* RGF97_31240: serine hydrolase [K07258; EC 3.4.16.4]
